A KEGG organism pathway
Organism: Halomonas beimenensis (Prokaryotes > Bacteria > other Gammaproteobacteria > Halomonas)
The steps and any description are KEGG's general ones. This genome's genes are matched to them by orthology.

## Reaction sequence 1
1) UDP => dUDP. dUDP + Thioredoxin disulfide + H2O <=> Thioredoxin + UDP (R02018, EC 1.17.4.1). Catalysed by ribonucleoside-diphosphate reductase alpha chain: BEI_0357, BEI_3604; ribonucleoside-diphosphate reductase beta chain: BEI_0356.
2) dUDP <=> dUTP. ATP + dUDP <=> ADP + dUTP (R02331, EC 2.7.4.6). Catalysed by nucleoside-diphosphate kinase: ndk (BEI_0417).
3) dUTP => dUMP. dUTP + H2O <=> dUMP + Diphosphate (R02100, EC 3.6.1.23). Catalysed by dUTP diphosphatase: dut (BEI_3244).
4) dUMP => dTMP. dUMP + 5,10-Methylenetetrahydrofolate <=> Dihydrofolate + dTMP (R02101, EC 2.1.1.45). Catalysed by thymidylate synthase: BEI_2820.
5) dTMP => dTDP. ATP + dTMP <=> ADP + dTDP (R02094, EC 2.7.4.9). Catalysed by dTMP kinase: tmk (BEI_1253).
6) dTDP <=> dTTP. ATP + dTDP <=> ADP + dTTP (R02093, EC 2.7.4.6). Catalysed by nucleoside-diphosphate kinase: ndk.

## Reaction sequence 2
1) UMP <=> UDP. ATP + UMP <=> ADP + UDP (R00158, EC 2.7.4.22). Catalysed by uridylate kinase: pyrH (BEI_3216).
2) UDP <=> UTP. ATP + UDP <=> ADP + UTP (R00156, EC 2.7.4.6). Catalysed by nucleoside-diphosphate kinase: ndk.
3) UTP => CTP. ATP + UTP + Ammonia <=> ADP + Orthophosphate + CTP (R00571, EC 6.3.4.2). Catalysed by CTP synthase: pyrG (BEI_3159). Alternatively: ATP + UTP + L-Glutamine + H2O <=> ADP + Orthophosphate + CTP + L-Glutamate (R00573, EC 6.3.4.2). Catalysed by CTP synthase: pyrG.
4) CTP <=> CDP. ATP + CDP <=> ADP + CTP (R00570, EC 2.7.4.6). Catalysed by nucleoside-diphosphate kinase: ndk.

## Reaction sequence 3
1) ADP => dADP. dADP + Thioredoxin disulfide + H2O <=> Thioredoxin + ADP (R02017, EC 1.17.4.1). Catalysed by ribonucleoside-diphosphate reductase alpha chain: BEI_0357, BEI_3604; ribonucleoside-diphosphate reductase beta chain: BEI_0356.
2) dADP => dATP. ATP + dADP <=> ADP + dATP (R01137, EC 2.7.4.6). Catalysed by nucleoside-diphosphate kinase: ndk.
3) New starting compound: GDP => dGDP. dGDP + Thioredoxin disulfide + H2O <=> GDP + Thioredoxin (R02019, EC 1.17.4.1). Catalysed by ribonucleoside-diphosphate reductase alpha chain: BEI_0357, BEI_3604; ribonucleoside-diphosphate reductase beta chain: BEI_0356.
4) dGDP => dGTP. ATP + dGDP <=> ADP + dGTP (R01857, EC 2.7.4.6). Catalysed by nucleoside-diphosphate kinase: ndk.
5) New starting compound: CDP => dCDP. dCDP + Thioredoxin disulfide + H2O <=> Thioredoxin + CDP (R02024, EC 1.17.4.1). Catalysed by ribonucleoside-diphosphate reductase alpha chain: BEI_0357, BEI_3604; ribonucleoside-diphosphate reductase beta chain: BEI_0356.
6) dCDP <=> dCTP. ATP + dCDP <=> ADP + dCTP (R02326, EC 2.7.4.6). Catalysed by nucleoside-diphosphate kinase: ndk.
7) New starting compound: UDP => dUDP. Reaction R02018 (BEI_0357, BEI_3604, BEI_0356), as in step 1 of reaction sequence 1.
8) dUDP <=> dUTP. Reaction R02331 (ndk), as in step 2 of reaction sequence 1.

## Reaction sequence 4
1) L-Glutamine => Carbamoyl phosphate. 2 ATP + L-Glutamine + HCO3- + H2O <=> 2 ADP + Orthophosphate + L-Glutamate + Carbamoyl phosphate (R00575, EC 6.3.5.5). Catalysed by carbamoyl-phosphate synthase large subunit: carB (BEI_0173), BEI_2156; carbamoyl-phosphate synthase small subunit: carA (BEI_0172).
2) Carbamoyl phosphate => N-Carbamoyl-L-aspartate. Carbamoyl phosphate + L-Aspartate <=> Orthophosphate + N-Carbamoyl-L-aspartate (R01397, EC 2.1.3.2). Catalysed by aspartate carbamoyltransferase catalytic subunit: pyrB (BEI_0039).
3) N-Carbamoyl-L-aspartate <=> (S)-Dihydroorotate. (S)-Dihydroorotate + H2O <=> N-Carbamoyl-L-aspartate (R01993, EC 3.5.2.3). Catalysed by dihydroorotase: BEI_1714.
4) (S)-Dihydroorotate <=> Orotate. (S)-Dihydroorotate + Quinone <=> Orotate + Hydroquinone (R01868, EC 1.3.5.2). Catalysed by dihydroorotate dehydrogenase: BEI_2438.
5) Orotate + 5-Phospho-alpha-D-ribose 1-diphosphate <=> Orotidine 5'-phosphate. Orotidine 5'-phosphate + Diphosphate <=> Orotate + 5-Phospho-alpha-D-ribose 1-diphosphate (R01870, EC 2.4.2.10). Catalysed by orotate phosphoribosyltransferase: pyrE (BEI_3724).
6) Orotidine 5'-phosphate => UMP. Orotidine 5'-phosphate <=> UMP + CO2 (R00965, EC 4.1.1.23). Catalysed by orotidine-5'-phosphate decarboxylase: pyrF (BEI_1498).

## Reaction sequence 5 (genes listed for only part of it)
1) Uracil <=> 5,6-Dihydrouracil. Reaction R00978 or R00977. No gene is listed for this step.
2) 5,6-Dihydrouracil <=> 3-Ureidopropionate. 5,6-Dihydrouracil + H2O <=> 3-Ureidopropionate (R02269, EC 3.5.2.2). Catalysed by dihydropyrimidinase: BEI_3015.
3) 3-Ureidopropionate => beta-Alanine. 3-Ureidopropionate + H2O <=> beta-Alanine + CO2 + Ammonia (R00905, EC 3.5.1.6). Catalysed by beta-ureidopropionase / N-carbamoyl-L-amino-acid hydrolase: pydC (BEI_0322).
4) New starting compound: Thymine <=> (R)-5,6-Dihydrothymine. Reaction R01415 or R11026. No gene is listed for this step.
5) (R)-5,6-Dihydrothymine <=> (R)-3-Ureidoisobutyrate. (R)-5,6-Dihydrothymine + H2O <=> (R)-3-Ureidoisobutyrate (R03055, EC 3.5.2.2). Catalysed by dihydropyrimidinase: BEI_3015.
6) (R)-3-Ureidoisobutyrate => (R)-3-Amino-2-methylpropanoate. (R)-3-Ureidoisobutyrate + H2O <=> (R)-3-Amino-2-methylpropanoate + CO2 + Ammonia (R04666, EC 3.5.1.6). Catalysed by beta-ureidopropionase / N-carbamoyl-L-amino-acid hydrolase: pydC.

## Further reactions
3-Oxopropanoate => 3-Hydroxypropanoate. 3-Hydroxypropanoate + NADP+ <=> 3-Oxopropanoate + NADPH + H+ (R09289, EC 1.1.1.-). Catalysed by 3-hydroxypropanoate dehydrogenase: rutE (BEI_0309).
Uracil => UMP. UMP + Diphosphate <=> Uracil + 5-Phospho-alpha-D-ribose 1-diphosphate (R00966, EC 2.4.2.9). Catalysed by uracil phosphoribosyltransferase: upp (BEI_2022).
UMP => Uridine. UMP + H2O <=> Uridine + Orthophosphate (R00963, EC 3.1.3.5). Catalysed by 5'/3'-nucleotidase: surE (BEI_2895); 5'-nucleotidase / UDP-sugar diphosphatase: ushA (BEI_2607).
UMP => Uracil. UMP + H2O <=> Uracil + D-Ribose 5-phosphate (R12955, EC 3.2.2.10). Catalysed by pyrimidine/purine-5'-nucleotide nucleosidase: BEI_1913.
dUMP => dUDP. ATP + dUMP <=> ADP + dUDP (R02098, EC 2.7.4.9). Catalysed by dTMP kinase: tmk.
dUMP => Deoxyuridine. dUMP + H2O <=> Deoxyuridine + Orthophosphate (R02102, EC 3.1.3.5). Catalysed by 5'/3'-nucleotidase: surE; 5'-nucleotidase / UDP-sugar diphosphatase: ushA.
Deoxyuridine <=> Uracil. Deoxyuridine + Orthophosphate <=> Uracil + 2-Deoxy-D-ribose 1-phosphate (R02484, EC 2.4.2.4). Catalysed by thymidine phosphorylase: deoA1 (BEI_0941), deoA2 (BEI_2611).
dTMP => Thymidine. dTMP + H2O <=> Thymidine + Orthophosphate (R01569, EC 3.1.3.5). Catalysed by 5'/3'-nucleotidase: surE; 5'-nucleotidase / UDP-sugar diphosphatase: ushA.
dTMP => Thymine. dTMP + H2O <=> Thymine + 2-Deoxy-D-ribose 1-phosphate (R12956, EC 3.2.2.10). Catalysed by pyrimidine/purine-5'-nucleotide nucleosidase: BEI_1913.
Thymidine <=> Thymine + 2-Deoxy-D-ribose 1-phosphate. Thymidine + Orthophosphate <=> Thymine + 2-Deoxy-D-ribose 1-phosphate (R01570, EC 2.4.2.4). Catalysed by thymidine phosphorylase: deoA1, deoA2.
dTTP => dTMP. dTTP + H2O <=> dTMP + Diphosphate (R11323, EC 3.6.1.9, 3.6.1.-). Catalysed by nucleoside triphosphate diphosphatase: mazG (BEI_1298); nucleoside triphosphate pyrophosphatase: maf (BEI_1160).
UTP => UMP. UTP + H2O <=> UMP + Diphosphate (R00662, EC 3.6.1.9, 3.6.1.-). Catalysed by nucleoside triphosphate diphosphatase: mazG; nucleoside triphosphate pyrophosphatase: maf.
CTP => CMP. CTP + H2O <=> CMP + Diphosphate (R00515, EC 3.6.1.9, 3.6.1.-). Catalysed by nucleoside triphosphate diphosphatase: mazG; nucleoside triphosphate pyrophosphatase: maf.
CMP => Cytosine. CMP + H2O <=> Cytosine + D-Ribose 5-phosphate (R00510, EC 3.2.2.10). Catalysed by pyrimidine/purine-5'-nucleotide nucleosidase: BEI_1913.
Cytosine => Uracil. Cytosine + H2O <=> Uracil + Ammonia (R00974, EC 3.5.4.1). Catalysed by cytosine/creatinine deaminase: codA1 (BEI_0541), codA2 (BEI_0958).
CMP => Cytidine. CMP + H2O <=> Cytidine + Orthophosphate (R00511, EC 3.1.3.5). Catalysed by 5'/3'-nucleotidase: surE; 5'-nucleotidase / UDP-sugar diphosphatase: ushA.
CMP <=> CDP. ATP + CMP <=> ADP + CDP (R00512, EC 2.7.4.25). Catalysed by CMP/dCMP kinase: cmk (BEI_1620).
dCMP => Deoxycytidine. dCMP + H2O <=> Deoxycytidine + Orthophosphate (R01664, EC 3.1.3.5). Catalysed by 5'/3'-nucleotidase: surE; 5'-nucleotidase / UDP-sugar diphosphatase: ushA.
dCMP <=> dCDP. ATP + dCMP <=> ADP + dCDP (R01665, EC 2.7.4.25). Catalysed by CMP/dCMP kinase: cmk.
2'-Deoxy-5-hydroxymethylcytidine-5'-diphosphate => 2'-Deoxy-5-hydroxymethylcytidine-5'-triphosphate. 2'-Deoxy-5-hydroxymethylcytidine-5'-diphosphate + ATP <=> 2'-Deoxy-5-hydroxymethylcytidine-5'-triphosphate + ADP (R00139, EC 2.7.4.6). Catalysed by nucleoside-diphosphate kinase: ndk.
Deoxycytidine => Deoxyuridine. Deoxycytidine + H2O <=> Deoxyuridine + Ammonia (R02485, EC 3.5.4.5). Catalysed by cytidine deaminase: cdd (BEI_2614).
dCTP => dUTP. dCTP + H2O <=> dUTP + Ammonia (R02325, EC 3.5.4.13). Catalysed by dCTP deaminase: dcd (BEI_2057).
Cytidine => Uridine. Cytidine + H2O <=> Uridine + Ammonia (R01878, EC 3.5.4.5). Catalysed by cytidine deaminase: cdd.
5-Methylcytosine => Thymine. 5-Methylcytosine + H2O <=> Thymine + Ammonia (R01411, EC 3.5.4.1). Catalysed by cytosine/creatinine deaminase: codA1, codA2.
3'-UMP => Uridine. 3'-UMP + H2O <=> Uridine + Orthophosphate (R01877, EC 3.1.3.6). Catalysed by 5'/3'-nucleotidase: surE.
3'-CMP => Cytidine. 3'-CMP + H2O <=> Cytidine + Orthophosphate (R02370, EC 3.1.3.6). Catalysed by 5'/3'-nucleotidase: surE.

Name of this pathway: Pyrimidine metabolism - Halomonas beimenensis
KEGG pathway hbe00240
Class: Metabolism > Nucleotide metabolism

## Modules complete in this genome
Pyrimidine ribonucleotide biosynthesis, UMP => UDP/UTP,CDP/CTP (M00052)
Deoxyribonucleotide biosynthesis, ADP/GDP/CDP/UDP => dATP/dGTP/dCTP/dUTP (M00053)
Pyrimidine deoxyribonucleotide biosynthesis, UDP => dTTP (M00938)
